Gluconeogenesis in Acromyrmex echinatior

Class: Carbohydrate biosynthesis. Proteins placed by automatic annotation (unreviewed entries).

Member: fructose-bisphosphatase (EC 3.1.3.11). Genes: G5I_01851 (F4W8R9)
  beta-D-fructose 1,6-bisphosphate + H2O = beta-D-fructose 6-phosphate + phosphate [RHEA:11064]
Member: triose-phosphate isomerase (EC 5.3.1.1). Genes: G5I_06907 (F4WM74)
  D-glyceraldehyde 3-phosphate = dihydroxyacetone phosphate [RHEA:18585]
